Glutathione biosynthesis in Acinetobacter gerneri DSM 14967 = CIP 107464 = MTCC 9824

Class: Sulfur metabolism. Proteins placed by automatic annotation (unreviewed entries).

Sub-pathway: glutathione from L-cysteine and L-glutamate
Step 1 of 2: glutamate--cysteine ligase (EC 6.3.2.2). Genes: gshA (F960_04212, N8ZJC1)
  L-cysteine + L-glutamate + ATP = gamma-L-glutamyl-L-cysteine + ADP + phosphate + H(+) [RHEA:13285]
Step 2 of 2: glutathione synthase (EC 6.3.2.3). Genes: gshB (F960_04189, N8ZJW6)
  gamma-L-glutamyl-L-cysteine + glycine + ATP = glutathione + ADP + phosphate + H(+) [RHEA:13557]
